One subsystem of AGORA2 Paeniclostridium sordellii W3025, a genome-scale metabolic model of Paeniclostridium sordellii W3025, version 2.01: 6 reactions and 9 genes.
Reactions are grouped by the subsystem they have in other AGORA2 strains.

1. UTP-Glucose-1-Phosphate Uridylyltransferase, EC 2.7.7.9
   D-Glucose 1-phosphate + proton + UTP <=> Diphosphate + UDPglucose  (cytoplasm)
   Genes: Paeniclostridium_sordellii_W3025__.RAST.CDS.2278 or Paeniclostridium_sordellii_W3025__.RAST.CDS.2325 or Paeniclostridium_sordellii_W3025__.RAST.CDS.2600

2. UDPglucose 4-Epimerase, EC 5.1.3.2
   UDPglucose <=> UDP-D-galactose(2-)  (cytoplasm)
   Genes: Paeniclostridium_sordellii_W3025__.RAST.CDS.2599

3. Galactose-1-Phosphate Uridylyltransferase, EC 2.7.7.10, 2.7.7.64
   D-galactopyranose 1-phosphate + proton + UTP <=> Diphosphate + UDP-D-galactose(2-)  (cytoplasm)
   Genes: Paeniclostridium_sordellii_W3025__.RAST.CDS.536 or Paeniclostridium_sordellii_W3025__.RAST.CDS.2211

4. b-galactosidase, EC 3.2.1.23
   Water + Lactose => D-Galactose + D-glucose  (cytoplasm)
   Genes: Paeniclostridium_sordellii_W3025__.RAST.CDS.1429

5. Galactokinase, EC 2.7.1.6
   ATP + D-Galactose => ADP + D-galactopyranose 1-phosphate + proton  (cytoplasm)
   Genes: Paeniclostridium_sordellii_W3025__.RAST.CDS.535

6. Tagatose-bisphosphate aldolase, EC 4.1.2.40
   D-Tagatose 1,6-biphosphate <=> Dihydroxyacetone phosphate + Glyceraldehyde 3-phosphate  (cytoplasm)
   Genes: Paeniclostridium_sordellii_W3025__.RAST.CDS.1186

Subsystem: Galactose metabolism